Morphine addiction - Equus caballus (horse)
KEGG pathway ecb05032
Organism: Equus caballus (horse) (Eukaryotes > Animals > Mammals > Perissodactyla)
Genes are placed on KEGG's reference pathway by orthology. The organism may not use every step.
Class: Human Diseases > Substance dependence

Morphine is an alkaloid from the plant extracts of opium poppy. Although morphine is highly effective for the treatment of pain, it is also known to be intensely addictive. We now know that the most important brain-reward circuit involves dopamine (DA) -containing neurons in the ventral tegmental area (VTA) of the midbrain and their target areas in the limbic forebrain, in particular, the nucleus accumbens (NAc) and frontal regions of cerebral cortex. Morphine can cause indirect excitation of VTA dopamine neurons by reducing inhibitory synaptic transmission mediated by GABAergic neurons. The chronic use of morphine is characterized by adaptive changes in neurons and neuronal communication; such adaptations (e.g., 'superactivation' of adenylyl cyclase) must underlie altered behaviour associated with morphine dependence and withdrawal syndrome, as well as drug-induced craving and relapse to drug use.

[Interactions and regulation (reference wiring, genes placed by orthology)]
* 4-Aminobutanoate activates GABRA5 group (GABRA5, GABRA4, GABRA2, GABRA3, GABRA1, GABRA6, GABRB3, GABRB2, GABRB1, GABRG1, GABRG2, GABRG3, GABRD, GABRE, GABRQ, GABRP, GABRR1, GABRR2, GABRR3, 111772157 [GABRG], 111772272 [GABRG]) and GABBR2/GABBR1.
* GABBR2/GABBR1 activates GNAI1 group (GNAI1, GNAI3, GNAI2, GNAO1, GNB1, GNB2, GNB3, GNB4, GNB5, GNG2, GNG3, GNG4, GNG5, GNG7, GNG8, GNG10, GNG11, GNG14, GNG12, GNG13, GNGT1, GNGT2).
* GNAI1 group activates KCNJ6.
* Morphine sulfate (USP)/Morphine hydrochloride hydrate (JP19)/Morphine (BAN) activates OPRM1.
* OPRM1 activates GNAI1 group.
* GNAI1 group activates KCNJ3 group (KCNJ3, KCNJ6, KCNJ9, KCNJ5).
* GNAI1 group inhibits ADCY1 group (ADCY1, ADCY2, ADCY3, ADCY4, ADCY5, ADCY6, ADCY7, ADCY8, ADCY9) and CACNA1A/CACNA1B.
* ADCY1 group activates 3',5'-Cyclic AMP.
* 3',5'-Cyclic AMP activates PRKACB/PRKACA.
* GRK2 group (GRK2, GRK3, GRK4, GRK5, GRK6) activates OPRM1 by phosphorylation.
* OPRM1 activates GNAS/100050675 [GNAS].
* GNAI1 group activates ADCY1 group.
* PRKACB/PRKACA activates GNAI1 group by phosphorylation.
* GNAS/100050675 [GNAS] activates ADCY1 group.
* Dopamine activates DRD1.
* DRD1 activates GNAS/100050675 [GNAS].
* ARRB1/ARRB2 binds OPRM1.
* PRKCA/PRKCB/PRKCG activates ADCY1 group.
* PRKCA/PRKCB/PRKCG activates GNAI1 group by phosphorylation.
* Adenosine activates ADORA1.

[Genes]
* GRK2 (100059001): beta-adrenergic receptor kinase 1 isoform X1 [K00910; EC 2.7.11.15]
* GRK3 (100065495): beta-adrenergic receptor kinase 2 isoform X1 [K00910; EC 2.7.11.15]
* GRK3 (111767400): beta-adrenergic receptor kinase 2 isoform X1 [K00910; EC 2.7.11.15]
* PRKCA (100063318): protein kinase C alpha type isoform X1 [K02677; EC 2.7.11.13]
* DRD1 (100058846): D(1A) dopamine receptor [K04144]
* OPRM1 (100060029): mu-type opioid receptor [K04215]
* ADORA1 (100052496): adenosine receptor A1 [K04265]
* CACNA1A (100063873): voltage-dependent P/Q-type calcium channel subunit alpha-1A isoform X1 [K04344]
* PRKACB (100052828): cAMP-dependent protein kinase catalytic subunit beta isoform X1 [K04345; EC 2.7.11.11]
* PRKACA (100064302): cAMP-dependent protein kinase catalytic subunit alpha isoform X3 [K04345; EC 2.7.11.11]
* GNG14 (100063518): putative guanine nucleotide-binding protein G(I)/G(S)/G(O) subunit gamma-14 [K04347]
* GNG12 (100630574): guanine nucleotide-binding protein G(I)/G(S)/G(O) subunit gamma-12 [K04347]
* ARRB1 (100064657): beta-arrestin-1 isoform X4 [K04439]
* ARRB2 (100072892): beta-arrestin-2 isoform X1 [K04439]
* GNAO1 (100051282): guanine nucleotide-binding protein G(o) subunit alpha isoform X1 [K04534]
* GNB1 (100061395): guanine nucleotide-binding protein G(I)/G(S)/G(T) subunit beta-1 [K04536]
* GNB2 (100067486): guanine nucleotide-binding protein G(I)/G(S)/G(T) subunit beta-2 [K04537]
* GNB4 (100058274): guanine nucleotide-binding protein subunit beta-4 [K04538]
* GNB5 (100146498): guanine nucleotide-binding protein subunit beta-5 [K04539]
* GNG3 (100063795): guanine nucleotide-binding protein G(I)/G(S)/G(O) subunit gamma-3 [K04540]
* GNG4 (100058605): guanine nucleotide-binding protein G(I)/G(S)/G(O) subunit gamma-4 [K04541]
* GNG5 (100064813): guanine nucleotide-binding protein G(I)/G(S)/G(O) subunit gamma-5 [K04542]
* GNG7 (100059736): guanine nucleotide-binding protein G(I)/G(S)/G(O) subunit gamma-7 [K04543]
* GNG8 (106782014): guanine nucleotide-binding protein G(I)/G(S)/G(O) subunit gamma-8 [K04544]
* GNG10 (100630493): guanine nucleotide-binding protein G(I)/G(S)/G(O) subunit gamma-10 [K04545]
* GNG11 (100051499): guanine nucleotide-binding protein G(I)/G(S)/G(O) subunit gamma-11 [K04546]
* GNG13 (100065327): guanine nucleotide-binding protein G(I)/G(S)/G(O) subunit gamma-13 [K04547]
* GNGT1 (100051430): guanine nucleotide-binding protein G(T) subunit gamma-T1 [K04548]
* GNGT2 (100069660): guanine nucleotide-binding protein G(I)/G(S)/G(O) subunit gamma-T2 isoform X2 [K04549]
* GABBR2 (100063963): gamma-aminobutyric acid type B receptor subunit 2 [K04615]
* GABBR1 (100147281): gamma-aminobutyric acid type B receptor subunit 1 isoform X1 [K04615]
* GNAI1 (100055673): guanine nucleotide-binding protein G(i) subunit alpha-1 [K04630]
* GNAI3 (100058238): guanine nucleotide-binding protein G(k) subunit alpha [K04630]
* GNAI2 (100062085): guanine nucleotide-binding protein G(i) subunit alpha-2 [K04630]
* 100050675: neuroendocrine secretory protein 55 [K04632]
* GNAS (100056464): guanine nucleotide-binding protein G(s) subunit alpha isoform X1 [K04632]
* CACNA1B (100058760): voltage-dependent N-type calcium channel subunit alpha-1B isoform X1 [K04849]
* KCNJ3 (100058732): G protein-activated inward rectifier potassium channel 1 isoform X1 [K04997]
* KCNJ5 (100064621): G protein-activated inward rectifier potassium channel 4 [K04999]
* KCNJ6 (100060665): G protein-activated inward rectifier potassium channel 2 [K05000]
* KCNJ9 (100058166): G protein-activated inward rectifier potassium channel 3 [K05002]
* GABRA5 (100050880): gamma-aminobutyric acid receptor subunit alpha-5 isoform X1 [K05175]
* GABRA4 (100054615): gamma-aminobutyric acid receptor subunit alpha-4 [K05175]
* GABRA2 (100061914): gamma-aminobutyric acid receptor subunit alpha-2 isoform X2 [K05175]
* GABRA3 (100063420): LOW QUALITY PROTEIN: gamma-aminobutyric acid receptor subunit alpha-3 [K05175]
* GABRA1 (100070870): gamma-aminobutyric acid receptor subunit alpha-1 [K05175]
* GABRA6 (100070890): gamma-aminobutyric acid receptor subunit alpha-6 isoform X1 [K05175]
* GABRB3 (100050803): gamma-aminobutyric acid receptor subunit beta-3 isoform X1 [K05181]
* GABRB2 (100059608): gamma-aminobutyric acid receptor subunit beta-2 isoform X1 [K05181]
* GABRB1 (106782983): gamma-aminobutyric acid receptor subunit beta-1 [K05181]
* GABRD (100064300): gamma-aminobutyric acid receptor subunit delta isoform X1 [K05184]
* GABRE (100069261): gamma-aminobutyric acid receptor subunit epsilon [K05185]
* GABRG1 (100054705): gamma-aminobutyric acid receptor subunit gamma-1 [K05186]
* GABRG2 (100059571): gamma-aminobutyric acid receptor subunit gamma-2 [K05186]
* GABRG3 (100062806): gamma-aminobutyric acid receptor subunit gamma-3 [K05186]
* 111772157: gamma-aminobutyric acid receptor subunit gamma-2 isoform X1 [K05186]
* 111772272: gamma-aminobutyric acid receptor subunit gamma-2-like [K05186]
* GABRP (100070350): gamma-aminobutyric acid receptor subunit pi isoform X1 [K05189]
* GABRR1 (100070984): gamma-aminobutyric acid receptor subunit rho-1 [K05190]
* GABRR2 (100070995): gamma-aminobutyric acid receptor subunit rho-2 [K05190]
* GABRR3 (100072537): gamma-aminobutyric acid receptor subunit rho-3 isoform X3 [K05190]
* GABRQ (100063455): gamma-aminobutyric acid receptor subunit theta [K05192]
* GNB3 (100052560): guanine nucleotide-binding protein G(I)/G(S)/G(T) subunit beta-3 isoform X2 [K07825]
* GNG2 (100630067): guanine nucleotide-binding protein G(I)/G(S)/G(O) subunit gamma-2 [K07826]
* ADCY1 (100065563): adenylate cyclase type 1 [K08041; EC 4.6.1.1]
* ADCY2 (100071337): adenylate cyclase type 2 isoform X1 [K08042; EC 4.6.1.1]
* ADCY3 (100055961): adenylate cyclase type 3 [K08043; EC 4.6.1.1]
* ADCY4 (100054305): adenylate cyclase type 4 isoform X1 [K08044; EC 4.6.1.1]
* ADCY5 (100070498): adenylate cyclase type 5 [K08045; EC 4.6.1.1]
* ADCY6 (100051295): adenylate cyclase type 6 isoform X2 [K08046; EC 4.6.1.1]
* ADCY7 (100058891): adenylate cyclase type 7 isoform X1 [K08047; EC 4.6.1.1]
* ADCY8 (100057796): adenylate cyclase type 8 isoform X1 [K08048; EC 4.6.1.1]
* ADCY9 (100066046): adenylate cyclase type 9 [K08049; EC 4.6.1.1]
* GRK4 (100053624): G protein-coupled receptor kinase 4 isoform X1 [K08291; EC 2.7.11.16]
* GRK5 (100065919): G protein-coupled receptor kinase 5 isoform X1 [K08291; EC 2.7.11.16]
* GRK6 (100068570): G protein-coupled receptor kinase 6 isoform X4 [K08291; EC 2.7.11.16]
* PDE4D (100051344): cAMP-specific 3',5'-cyclic phosphodiesterase 4D [K13293; EC 3.1.4.53]
* PDE4B (100053961): cAMP-specific 3',5'-cyclic phosphodiesterase 4B isoform X2 [K13293; EC 3.1.4.53]
* PDE4C (100070899): cAMP-specific 3',5'-cyclic phosphodiesterase 4C isoform X2 [K13293; EC 3.1.4.53]
* PDE4A (100147080): cAMP-specific 3',5'-cyclic phosphodiesterase 4A isoform X1 [K13293; EC 3.1.4.53]
* PDE3B (100071615): cGMP-inhibited 3',5'-cyclic phosphodiesterase B isoform X1 [K13296; EC 3.1.4.17]
* PDE11A (100053692): dual 3',5'-cyclic-AMP and -GMP phosphodiesterase 11A [K13298; EC 3.1.4.17, 3.1.4.35]
* PDE1A (100054082): calcium/calmodulin-dependent 3',5'-cyclic nucleotide phosphodiesterase 1A isoform X2 [K13755; EC 3.1.4.17]
* PDE1B (100064711): calcium/calmodulin-dependent 3',5'-cyclic nucleotide phosphodiesterase 1B isoform X2 [K13755; EC 3.1.4.17]
* PDE1C (100070015): calcium/calmodulin-dependent 3',5'-cyclic nucleotide phosphodiesterase 1C isoform X4 [K13755; EC 3.1.4.17]
* SLC32A1 (100146532): vesicular inhibitory amino acid transporter [K15015]
* PDE2A (100052619): cGMP-dependent 3',5'-cyclic phosphodiesterase isoform X1 [K18283; EC 3.1.4.17]
* PDE7A (100052450): high affinity cAMP-specific 3',5'-cyclic phosphodiesterase 7A isoform X2 [K18436; EC 3.1.4.53]
* PDE7B (100073178): cAMP-specific 3',5'-cyclic phosphodiesterase 7B isoform X2 [K18436; EC 3.1.4.53]
* PDE8A (100068475): high affinity cAMP-specific and IBMX-insensitive 3',5'-cyclic phosphodiesterase 8A isoform X4 [K18437; EC 3.1.4.53]
* PDE8B (100073273): high affinity cAMP-specific and IBMX-insensitive 3',5'-cyclic phosphodiesterase 8B isoform X1 [K18437; EC 3.1.4.53]
* PDE10A (100050311): cAMP and cAMP-inhibited cGMP 3',5'-cyclic phosphodiesterase 10A isoform X1 [K18438; EC 3.1.4.17, 3.1.4.35]
* PDE3A (100034086): cGMP-inhibited 3',5'-cyclic phosphodiesterase A [K19021; EC 3.1.4.17]
* PRKCB (100069215): protein kinase C beta type isoform X1 [K19662; EC 2.7.11.13]
* PRKCG (100062549): protein kinase C gamma type [K19663; EC 2.7.11.13]
